Pathway: Peptidoglycan biosynthesis - Spiroplasma cantharicola
KEGG pathway scj00550
Organism: Spiroplasma cantharicola (Prokaryotes > Bacteria > Mycoplasmatota > Spiroplasma)
The steps and any description are KEGG's general ones. This genome's genes are matched to them by orthology.
Class: Metabolism > Glycan biosynthesis and metabolism

[Reactions]
- di-trans,poly-cis-Undecaprenol => di-trans,poly-cis-Undecaprenyl phosphate. ATP + di-trans,poly-cis-Undecaprenol <=> ADP + di-trans,poly-cis-Undecaprenyl phosphate (R05626, EC 2.7.1.66). Catalysed by undecaprenol kinase: SCANT_v1c07330.
- trans,trans-Farnesyl diphosphate => di-trans,poly-cis-Undecaprenyl diphosphate. trans,trans-Farnesyl diphosphate + 8 Isopentenyl diphosphate <=> di-trans,poly-cis-Undecaprenyl diphosphate + 8 Diphosphate (R06447, EC 2.5.1.31). Catalysed by undecaprenyl diphosphate synthase: uppS (SCANT_v1c07420).
